External stimuli response > carbon dioxide > sensing and signalling > signal transducer kinase (OST1)
Oryza alta, MapMan bin assignment (PLAZA 5.0)

Identifier: 26.2.1.3
Parent bin: External stimuli response > carbon dioxide > sensing and signalling

Genes assigned to this bin (4):
GWHGAZTO015642 GWHGAZTO025461 GWHGAZTO067500 GWHGAZTO075435
